Organism: Streptomyces kanasensis. Proteins placed by automatic annotation (unreviewed entries).

Member: apolipoprotein N-acyltransferase (EC 2.3.1.269). Genes: lnt (ATE80_02100, A0A100YA55), lnt (ATE80_06930, A0A117IWT9)
  N-terminal S-1,2-diacyl-sn-glyceryl-L-cysteinyl-[lipoprotein] + a glycerophospholipid = N-acyl-S-1,2-diacyl-sn-glyceryl-L-cysteinyl-[lipoprotein] + a 2-acyl-sn-glycero-3-phospholipid + H(+) [RHEA:48228]

Pathway: lipoprotein biosynthesis (N-acyl transfer) (protein modification) in Streptomyces kanasensis.
